Organism: Bifidobacterium platyrrhinorum. Proteins placed by automatic annotation (unreviewed entries).

Member: thymidylate synthase (EC 2.1.1.45). Genes: thyA (GFD21_08575, A0A6L9STB2)
  dUMP + (6R)-5,10-methylene-5,6,7,8-tetrahydrofolate = 7,8-dihydrofolate + dTMP [RHEA:12104]

Pathway: dTTP biosynthesis (pyrimidine metabolism) in Bifidobacterium platyrrhinorum.
